One subsystem of Path2Models BMID000000140639, a genome-scale metabolic model of Entamoeba dispar (strain ATCC PRA-260 / SAW760): 5 reactions and 2 genes.
The model assigns no subsystems; reactions are grouped by the KEGG pathway of their KEGG reaction, so a group may be only a fragment of its pathway. Arrows are two-way because the pipeline did not curate directions.

1. L-Phenylalanine:2-oxoglutarate aminotransferase, EC 2.6.1.1, 2.6.1.24, 2.6.1.42, 2.6.1.5, 2.6.1.57, 2.6.1.58, 2.6.1.60, 2.6.1.7, 2.6.1.9
   2-oxoglutarate + L-phenylalanine <-> keto-phenylpyruvate + L-glutamate  (intracellular)
   Genes: EDI_198870

2. L-phenylalanine:NAD+ oxidoreductase (deaminating), EC 1.4.1.20, 1.4.1.9
   H2O + NAD(+) + L-phenylalanine <-> H(+) + NADH(2-) + NH4(+) + keto-phenylpyruvate  (intracellular)
   Genes: EDI_198870

3. acetaldehyde:NAD+ oxidoreductase (CoA-acetylating), EC 1.2.1.10
   H(+) + NADH(2-) + acetyl-CoA(4-) <-> CoA + acetaldehyde + NAD(+)  (intracellular)
   Genes: EDI_342050

4. L-Phenylalanine:oxygen oxidoreductase (deaminating), EC 1.4.3.2
   H2O + dioxygen + L-phenylalanine <-> NH4(+) + keto-phenylpyruvate + hydrogen peroxide  (intracellular)
   Genes: EDI_198870

5. L-phenylalanine:pyruvate aminotransferase, EC 2.6.1.58
   pyruvate + L-phenylalanine <-> keto-phenylpyruvate + L-alanine zwitterion  (intracellular)
   Genes: EDI_198870

Subsystem: Phenylalanine metabolism